# Sulfur metabolism - Sphaerobacter thermophilus
KEGG pathway sti00920
Organism: Sphaerobacter thermophilus (Prokaryotes > Bacteria > Thermomicrobiota > Sphaerobacter)
Derived from the reference map by orthology, which does not show that the pathway is active here.
Class: Metabolism > Energy metabolism

Reactions:
* O-Acetyl-L-serine + Hydrogen sulfide => L-Cysteine. O-Acetyl-L-serine + Hydrogen sulfide <=> L-Cysteine + Acetate (R00897, EC 2.5.1.47). Catalysed by cysteine synthase: Sthe_0620.
* Thiosulfate => Tetrathionate. 2 Thiosulfate + Decylubiquinone <=> Tetrathionate + Decylubiquinol (R07177, EC 1.8.5.2). Catalysed by thiosulfate dehydrogenase (quinone) large subunit: Sthe_0097, Sthe_0154, Sthe_2605.
* 3'-Phosphoadenylyl sulfate => Adenylyl sulfate. 3'-Phosphoadenylyl sulfate + H2O <=> Adenylyl sulfate + Orthophosphate (R00508, EC 3.1.3.7). Catalysed by bifunctional oligoribonuclease and PAP phosphatase NrnA: Sthe_1259.
* O-Succinyl-L-homoserine + Hydrogen sulfide => Succinate + L-Homocysteine. O-Succinyl-L-homoserine + Hydrogen sulfide <=> L-Homocysteine + Succinate (R01288, EC 2.5.1.48). Catalysed by cystathionine gamma-synthase: Sthe_0034, Sthe_2023.
* Hydrogen sulfide => Polysulfide. n Hydrogen sulfide + n Quinone <=> Polysulfide + n Hydroquinone (R10152, EC 1.8.5.4). Catalysed by sulfide:quinone oxidoreductase: Sthe_1128.
* Methanethiol => Hydrogen sulfide. Methanethiol + Oxygen + H2O <=> Hydrogen sulfide + Formaldehyde + Hydrogen peroxide (R01851, EC 1.8.3.4). Catalysed by methanethiol oxidase: Sthe_1341.
* Thiosulfate => Sulfite. Thiosulfate + Cyanide ion <=> Sulfite + Thiocyanate (R01931, EC 2.8.1.1). Catalysed by thiosulfate/3-mercaptopyruvate sulfurtransferase: Sthe_0613, Sthe_0619, Sthe_1520.
* L-Homoserine => O-Succinyl-L-homoserine. Succinyl-CoA + L-Homoserine <=> CoA + O-Succinyl-L-homoserine (R01777, EC 2.3.1.46). Catalysed by homoserine O-acetyltransferase/O-succinyltransferase: Sthe_1316, Sthe_1542.
